# Butanoate metabolism - Enterobacteriaceae bacterium S05
KEGG pathway ebu00650
Organism: Enterobacteriaceae bacterium S05 (Prokaryotes > Bacteria > Enterobacteria > unclassified Enterobacteriaceae)
Projected from a reference pathway through KEGG orthologs, so not all of it need apply to this organism.
Class: Metabolism > Carbohydrate metabolism

GABA (gamma-Aminobutyrate) shunt (module M00027, partly present)
Step 1: L-Glutamate => 4-Aminobutanoate. Reaction R00261. No gene is listed for this step.
Step 2: 4-Aminobutanoate <=> Succinate semialdehyde. 4-Aminobutanoate + 2-Oxoglutarate <=> Succinate semialdehyde + L-Glutamate (R01648, EC 2.6.1.19). Catalysed by 4-aminobutyrate aminotransferase: CUC76_17140; 4-aminobutyrate aminotransferase / (S)-3-amino-2-methylpropionate transaminase / 5-aminovalerate transaminase: CUC76_10320.
Step 3: Succinate semialdehyde => Succinate. Succinate semialdehyde + NAD+ + H2O <=> Succinate + NADH + H+ (R00713, EC 1.2.1.16, 1.2.1.24). Catalysed by succinate-semialdehyde dehydrogenase / glutarate-semialdehyde dehydrogenase: gabD (CUC76_06230), CUC76_10315, CUC76_12120; succinate-semialdehyde dehydrogenase: CUC76_02805. Alternatively: Succinate semialdehyde + NADP+ + H2O <=> Succinate + NADPH + H+ (R00714, EC 1.2.1.16, 1.2.1.79). Catalysed by succinate-semialdehyde dehydrogenase / glutarate-semialdehyde dehydrogenase: gabD, CUC76_10315, CUC76_12120; succinate-semialdehyde dehydrogenase: CUC76_02805.

Further reactions
* Acetyl-CoA <=> Acetoacetyl-CoA. 2 Acetyl-CoA <=> CoA + Acetoacetyl-CoA (R00238, EC 2.3.1.9). Catalysed by acetyl-CoA C-acetyltransferase: CUC76_00745, CUC76_03570, CUC76_19955.
* Acetoacetate <=> (R)-3-Hydroxybutanoate. (R)-3-Hydroxybutanoate + NAD+ <=> Acetoacetate + NADH + H+ (R01361, EC 1.1.1.30). Catalysed by 3-hydroxybutyrate dehydrogenase: CUC76_00730.
* Acetoacetate <=> Acetoacetyl-CoA. Succinyl-CoA + Acetoacetate <=> Succinate + Acetoacetyl-CoA (R00410, EC 2.8.3.5). Catalysed by 3-oxoacid CoA-transferase subunit A: CUC76_00755; 3-oxoacid CoA-transferase subunit B: CUC76_00750.
* Succinate <=> Fumarate. Quinone + Succinate <=> Hydroquinone + Fumarate (R02164, EC 1.3.5.1). Catalysed by succinate dehydrogenase flavoprotein subunit: CUC76_07695; succinate dehydrogenase iron-sulfur subunit: sdhB (CUC76_07690); succinate dehydrogenase cytochrome b subunit: sdhC (CUC76_07705); succinate dehydrogenase membrane anchor subunit: sdhD (CUC76_07700); succinate dehydrogenase flavoprotein subunit: CUC76_13305; succinate dehydrogenase iron-sulfur subunit: CUC76_13310; succinate dehydrogenase subunit C: CUC76_13315; succinate dehydrogenase subunit D: CUC76_13320.
* (R)-Malate <=> Pyruvate. (R)-Malate + NAD+ <=> Pyruvate + CO2 + NADH + H+ (R00215, EC 1.1.1.83). Catalysed by tartrate dehydrogenase/decarboxylase / D-malate dehydrogenase: CUC76_06210.
* Pyruvate => Acetyl-CoA. Acetyl-CoA + Formate <=> CoA + Pyruvate (R00212, EC 2.3.1.54). Catalysed by formate C-acetyltransferase: pflB (CUC76_06645), pflB (CUC76_25150).
* Pyruvate => (S)-2-Acetolactate. (S)-2-Acetolactate + CO2 <=> 2 Pyruvate (R00226, EC 2.2.1.6). Catalysed by acetolactate synthase I/II/III large subunit: alsS (CUC76_00715), CUC76_11230, CUC76_14770, ilvB (CUC76_15745), CUC76_19490, CUC76_21595; acetolactate synthase I/III small subunit: CUC76_11225, CUC76_15750; acetolactate synthase II small subunit: CUC76_14765.
* (S)-2-Acetolactate => (R)-Acetoin. (S)-2-Acetolactate <=> (R)-Acetoin + CO2 (R02948, EC 4.1.1.5). Catalysed by acetolactate decarboxylase: budA (CUC76_00720).
* (R)-Acetoin <=> (R,R)-Butane-2,3-diol. (R,R)-Butane-2,3-diol + NAD+ <=> (R)-Acetoin + NADH + H+ (R02946, EC 1.1.1.4). Catalysed by meso-butanediol dehydrogenase / (S,S)-butanediol dehydrogenase / diacetyl reductase: CUC76_00710, CUC76_08450.
* Diacetyl => (R)-Acetoin. (R)-Acetoin + NAD+ <=> Diacetyl + NADH + H+ (R02855, EC 1.1.1.303). Catalysed by meso-butanediol dehydrogenase / (S,S)-butanediol dehydrogenase / diacetyl reductase: CUC76_00710, CUC76_08450.
* Diacetyl => (S)-Acetoin. Diacetyl + NADH + H+ <=> (S)-Acetoin + NAD+ (R09078, EC 1.1.1.304). Catalysed by meso-butanediol dehydrogenase / (S,S)-butanediol dehydrogenase / diacetyl reductase: CUC76_00710, CUC76_08450.
* (S)-Acetoin <=> (S,S)-Butane-2,3-diol. (S,S)-Butane-2,3-diol + NAD+ <=> (S)-Acetoin + NADH + H+ (R03707, EC 1.1.1.76). Catalysed by meso-butanediol dehydrogenase / (S,S)-butanediol dehydrogenase / diacetyl reductase: CUC76_00710, CUC76_08450.
* Pyruvate => Acetyl-CoA. 2 Reduced ferredoxin + Acetyl-CoA + CO2 + 2 H+ <=> 2 Oxidized ferredoxin + Pyruvate + CoA (R01196, EC 1.2.7.1). Catalysed by pyruvate-ferredoxin/flavodoxin oxidoreductase: nifJ (CUC76_03840).
* Butanal => Butanoyl-CoA. Butanal + CoA + NAD+ <=> Butanoyl-CoA + NADH + H+ (R01172, EC 1.2.1.10). Catalysed by acetaldehyde dehydrogenase (acetylating): CUC76_12240; acetaldehyde dehydrogenase / alcohol dehydrogenase: CUC76_25485; acetaldehyde dehydrogenase: CUC76_00400.
* Crotonoyl-CoA <=> (S)-3-Hydroxybutanoyl-CoA. (S)-3-Hydroxybutanoyl-CoA <=> Crotonoyl-CoA + H2O (R03026, EC 4.2.1.17). Catalysed by enoyl-CoA hydratase: CUC76_03680; 3-hydroxyacyl-CoA dehydrogenase / enoyl-CoA hydratase / 3-hydroxybutyryl-CoA epimerase: CUC76_22750; 3-hydroxyacyl-CoA dehydrogenase / enoyl-CoA hydratase / 3-hydroxybutyryl-CoA epimerase / enoyl-CoA isomerase: fadB (CUC76_14410).
* (S)-3-Hydroxybutanoyl-CoA <=> Acetoacetyl-CoA. (S)-3-Hydroxybutanoyl-CoA + NAD+ <=> Acetoacetyl-CoA + NADH + H+ (R01975, EC 1.1.1.35). Catalysed by 3-hydroxyacyl-CoA dehydrogenase / enoyl-CoA hydratase / 3-hydroxybutyryl-CoA epimerase: CUC76_22750; 3-hydroxyacyl-CoA dehydrogenase / enoyl-CoA hydratase / 3-hydroxybutyryl-CoA epimerase / enoyl-CoA isomerase: fadB.
* (S)-3-Hydroxybutanoyl-CoA <=> Acetoacetyl-CoA. (S)-3-Hydroxybutanoyl-CoA + NADP+ <=> Acetoacetyl-CoA + NADPH + H+ (R01976, EC 1.1.1.157). Catalysed by 3-hydroxybutyryl-CoA dehydrogenase: CUC76_00740, CUC76_03670.
* (S)-3-Hydroxybutanoyl-CoA <=> (R)-3-Hydroxybutanoyl-CoA (R03276, EC 5.1.2.3). Catalysed by 3-hydroxyacyl-CoA dehydrogenase / enoyl-CoA hydratase / 3-hydroxybutyryl-CoA epimerase: CUC76_22750; 3-hydroxyacyl-CoA dehydrogenase / enoyl-CoA hydratase / 3-hydroxybutyryl-CoA epimerase / enoyl-CoA isomerase: fadB.
* Glutaconyl-1-CoA => Crotonoyl-CoA. Glutaconyl-1-CoA <=> Crotonoyl-CoA + CO2 (R03028, EC 1.3.8.6, 7.2.4.5). Catalysed by carboxybiotin decarboxylase: CUC76_11525.
* meso-2,3-Butanediol <=> (R)-Acetoin. meso-2,3-Butanediol + NAD+ <=> (R)-Acetoin + NADH + H+ (R10505, EC 1.1.1.-). Catalysed by meso-butanediol dehydrogenase / (S,S)-butanediol dehydrogenase / diacetyl reductase: CUC76_00710, CUC76_08450.
